Thiamine diphosphate biosynthesis in Saccharibacillus brassicae

Class: Cofactor biosynthesis. Proteins placed by automatic annotation (unreviewed entries).

Sub-pathway: 4-methyl-5-(2-phosphoethyl)-thiazole from 5-(2-hydroxyethyl)-4-methylthiazole
Step 1 of 1: hydroxyethylthiazole kinase (EC 2.7.1.50). Genes: thiM (FFV09_16045, A0A4Y6V0E0)
  5-(2-hydroxyethyl)-4-methylthiazole + ATP = 4-methyl-5-(2-phosphooxyethyl)-thiazole + ADP + H(+) [RHEA:24212]

Sub-pathway: thiamine phosphate from 4-amino-2-methyl-5-diphosphomethylpyrimidine and 4-methyl-5-(2-phosphoethyl)-thiazole
Step 1 of 1: thiamine phosphate synthase (EC 2.5.1.3). Genes: thiE (FFV09_10110, A0A4Y6UYT9)
  2-[(2R,5Z)-2-carboxy-4-methylthiazol-5(2H)-ylidene]ethyl phosphate + 4-amino-2-methyl-5-(diphosphooxymethyl)pyrimidine + 2 H(+) = thiamine phosphate + CO2 + diphosphate [RHEA:47844]
  4-methyl-5-(2-phosphooxyethyl)-thiazole + 4-amino-2-methyl-5-(diphosphooxymethyl)pyrimidine + H(+) = thiamine phosphate + diphosphate [RHEA:22328]
  2-(2-carboxy-4-methylthiazol-5-yl)ethyl phosphate + 4-amino-2-methyl-5-(diphosphooxymethyl)pyrimidine + 2 H(+) = thiamine phosphate + CO2 + diphosphate [RHEA:47848]

Not placed at a step:
Member: tRNA uracil 4-sulfurtransferase (EC 2.8.1.4). Genes: thiI (FFV09_02900, A0A4Y6US80)
  [ThiI sulfur-carrier protein]-S-sulfanyl-L-cysteine + a uridine in tRNA + 2 reduced [2Fe-2S]-[ferredoxin] + ATP + H(+) = [ThiI sulfur-carrier protein]-L-cysteine + a 4-thiouridine in tRNA + 2 oxidized [2Fe-2S]-[ferredoxin] + AMP + diphosphate [RHEA:24176]
  [ThiS sulfur-carrier protein]-C-terminal Gly-Gly-AMP + S-sulfanyl-L-cysteinyl-[cysteine desulfurase] + AH2 = [ThiS sulfur-carrier protein]-C-terminal-Gly-aminoethanethioate + L-cysteinyl-[cysteine desulfurase] + A + AMP + 2 H(+) [RHEA:43340]
Member: thiazole synthase (EC 2.8.1.10). Genes: thiG (FFV09_10100, A0A4Y6V572)
  [ThiS sulfur-carrier protein]-C-terminal-Gly-aminoethanethioate + 2-iminoacetate + 1-deoxy-D-xylulose 5-phosphate = [ThiS sulfur-carrier protein]-C-terminal Gly-Gly + 2-[(2R,5Z)-2-carboxy-4-methylthiazol-5(2H)-ylidene]ethyl phosphate + 2 H2O + H(+) [RHEA:26297]
Member: aminopyrimidine aminohydrolase (EC 3.5.99.2). Genes: tenA (FFV09_16040, A0A4Y6UWX8)
  4-amino-5-aminomethyl-2-methylpyrimidine + H2O = 4-amino-5-hydroxymethyl-2-methylpyrimidine + NH4(+) [RHEA:31799]
  thiamine + H2O = 5-(2-hydroxyethyl)-4-methylthiazole + 4-amino-5-hydroxymethyl-2-methylpyrimidine + H(+) [RHEA:17509]
